A KEGG organism pathway
Organism: Enterococcus dispar (Prokaryotes > Bacteria > Bacilli > Enterococcus)
Derived from the reference map by orthology, which does not show that the pathway is active here.

Genes:
* PML78_02410: 5-formyltetrahydrofolate cyclo-ligase [K01934; EC 6.3.3.2]
* PML78_02695: dihydrofolate reductase [K00287; EC 1.5.1.3]
* PML78_05430: serine hydroxymethyltransferase [K00600; EC 2.1.2.1]
* PML78_02700: thymidylate synthase [K00560; EC 2.1.1.45]

The pathway described above: Folate transport and metabolism - Enterococcus dispar
KEGG pathway eds04981
Class: Organismal Systems > Digestive system
